Starch and sucrose metabolism in Massilia putida 6NM 7T
Subsystem of EMBL GEMs Massilia putida 6NM 7T, a genome-scale metabolic model of Massilia putida 6NM 7T. It holds 3 reactions and 4 genes.
The model file names no subsystems; reactions are grouped by the subsystem or pathway that their identifiers have in BiGG, VMH, KEGG or MetaCyc, so a group may be only a fragment of its pathway.

1. Beta-glucosidase, EC 3.2.1.74
   H2O + Cellobiose => 2 D-Glucose  (cytosol)
   Genes: WP_075791585.1 or WP_075794164.1

2. Alpha glucosidase, EC 3.2.1.20
   H2O + Maltose => 2 D-Glucose  (cytosol)
   Genes: WP_075793081.1

3. Maltose phosphorylase, EC 2.4.1.8
   Maltose + Phosphate => D-Glucose + Beta D Glucose 1 phosphate  (cytosol)
   Genes: WP_083685456.1

Genes: WP_075791585.1, WP_075794164.1, WP_075793081.1, WP_083685456.1